Menaquinone biosynthesis in Allobaculum mucilyticum 128

Genome GCF_022701195.1 (Erysipelotrichia); 1 of 12 orthologous groups present.

- MtnN, Futalosine hydrolase (COG0775; EC 3.2.2.26): KWG62_RS07580 (WP_230225911.1, 224 aa)
Not found in this genome: MenF (COG1169), MenD (COG1165), MenH (COG0596), MenC (COG1441), MenE/FadK (COG0318), MenB (COG0447), FadM (COG0824), MenA (COG1575), MqnA (COG1427), Add (COG1816), MqnD (COG2107)
